One subsystem of Gut microbiome atlas model msp_0056, a genome-scale metabolic model of unclassified Lachnoclostridium (metagenomic species pangenome msp_0056): 38 reactions.
The model file names no subsystems; reactions are grouped by the subsystem or pathway that their identifiers have in BiGG, VMH, KEGG or MetaCyc, so a group may be only a fragment of its pathway.

1. L-Arginine amidinohydrolase, EC 3.5.3.1
   H2O + L-Arginine -> Ornithine + Urea  (cytosol)

2. L-Ornithine carboxy-lyase, EC 4.1.1.17
   Ornithine + H+ -> CO2 + Putrescine  (cytosol)

3. Acetyl-CoA:alkane-alpha,omega-diamine N-acetyltransferase, EC 2.3.1.57
   Acetyl-CoA + Putrescine -> CoA + H+ + N-Acetylputrescine  (cytosol)

4. putrescine:2-oxoglutarate aminotransferase, EC 2.6.1.29, 2.6.1.82
   2-Oxoglutarate + Putrescine <-> L-Glutamate + 4-Aminobutanal  (cytosol)

5. ATP:L-glutamate 5-phosphotransferase, EC 2.7.2.11
   ATP + L-Glutamate + H+ <-> ADP + L-Glutamyl 5-phosphate  (cytosol)

6. L-Glutamate-5-semialdehyde:NADP+ 5-oxidoreductase (phosphorylationg), EC 1.2.1.41
   NADP + Phosphate + L-Glutamate5-semialdehyde <-> NADPH + L-Glutamyl 5-phosphate  (cytosol)

7. Acetyl-CoA:L-glutamate N-acetyltransferase, EC 2.3.1.1
   Acetyl-CoA + L-Glutamate -> CoA + H+ + N-Acetyl-L-glutamate  (cytosol)

8. N2-Acetyl-L-ornithine:L-glutamate N-acetyltransferase, EC 2.3.1.35
   L-Glutamate + N-Acetylornithine <-> Ornithine + N-Acetyl-L-glutamate  (cytosol)

9. L-Ornithine ammonia-lyase(cyclizing), EC 4.3.1.12
   Ornithine -> NH3 + H+ + L-Proline  (cytosol)

10. L-Proline:NAD+ 5-oxidoreductase, EC 1.5.1.2
   NAD + L-Proline <-> NADH + H+ + 1-Pyrroline-5-carboxylate  (cytosol)

11. L-Proline:NADP+ 5-oxidoreductase, EC 1.5.1.2
   NADP + L-Proline <-> NADPH + H+ + 1-Pyrroline-5-carboxylate  (cytosol)

12. L-Proline racemase, EC 5.1.1.4
   L-Proline <-> D-Proline  (cytosol)

13. Carbamoyl-phosphate:L-ornithine carbamoyltransferase, EC 2.1.3.3
   Ornithine + Carbamoylphosphate -> Phosphate + 2 H+ + Citrulline  (cytosol)

14. ATP:N-acetyl-L-glutamate 5-phosphotransferase, EC 2.7.2.8
   ATP + H+ + N-Acetyl-L-glutamate <-> ADP + n-acetylglutamyl-phosphate  (cytosol)

15. N-Acetyl-L-glutamate-5-semialdehyde:NADP+ 5-oxidoreductase, EC 1.2.1.38
   NADP + Phosphate + 2-Acetamido-5-oxopentanoate <-> NADPH + n-acetylglutamyl-phosphate  (cytosol)

16. N2-Acetyl-L-ornithine:2-oxoglutarate aminotransferase, EC 2.6.1.11
   2-Oxoglutarate + N-Acetylornithine <-> L-Glutamate + 2-Acetamido-5-oxopentanoate  (cytosol)

17. 4-Aminobutyraldehyde:NAD+ oxidoreductase, EC 1.2.1.3
   H2O + NADP + 4-Aminobutanal -> NADPH + 2 H+ + GABA  (cytosol)

18. L-Histidine:4-aminobutanoate ligase (AMP-forming), EC 6.3.2.11
   ATP + L-Histidine + GABA -> PPi + AMP + Homocarnosine  (cytosol)

19. 4-aminobutanal:NAD+ 1-oxidoreductase, EC 1.2.1.19, 1.2.1.3
   H2O + NAD + 4-Aminobutanal -> NADH + 2 H+ + GABA  (cytosol)

20. L-Arginine iminohydrolase, EC 3.5.3.6
   H2O + L-Arginine -> NH3 + Citrulline  (cytosol)

21. L-Arginine carboxy-lyase, EC 4.1.1.19
   L-Arginine + H+ -> CO2 + Agmatine  (cytosol)

22. Agmatine amidinohydrolase, EC 3.5.3.11
   H2O + Agmatine -> Urea + Putrescine  (cytosol)

23. Agmatine iminohydrolase, EC 3.5.3.12
   H2O + Agmatine -> NH3 + N-Carbamoylputrescine  (cytosol)

24. N-Carbamoylputrescine amidohydrolase, EC 3.5.1.53
   H2O + 2 H+ + N-Carbamoylputrescine -> CO2 + NH3 + Putrescine  (cytosol)

25. N2-Acetyl-L-ornithine amidohydrolase, EC 3.5.1.14, 3.5.1.16
   H2O + N-Acetylornithine -> Acetate + Ornithine  (cytosol)

26. Creatinine amidohydrolase, EC 3.5.2.10
   H2O + Creatinine -> Creatine  (cytosol)

27. 1-Pyrroline-4-hydroxy-2-carboxylate aminohydrolase (decyclizing), EC 3.5.4.22
   NH3 + 2,5-Dioxopentanoate -> H2O + H+ + 1-Pyrroline-4-hydroxy-2-carboxylate  (cytosol)

28. Creatinine iminohydrolase, EC 3.5.4.21
   H2O + H+ + Creatinine -> NH3 + N-Methylhydantoin  (cytosol)

29. N-Methylimidazolidine-2,4-dione amidohydrolase (ATP-hydrolysing), EC 3.5.2.14
   2 H2O + ATP + N-Methylhydantoin -> ADP + Phosphate + 2 H+ + N-Carbamoylsarcosine  (cytosol)

30. N-Carbamoylsarcosine amidohydrolase, EC 3.5.1.59
   H2O + 2 H+ + N-Carbamoylsarcosine <-> CO2 + NH3 + Sarcosine  (cytosol)

31. 4-Guanidinobutanamide amidohydrolase, EC 3.5.1.4
   H2O + 4-Guanidinobutanamide -> NH3 + 4-Guanidinobutanoate  (cytosol)

32. trans-4-Hydroxy-L-proline:NAD+ 5-oxidoreductase, EC 1.5.1.2, 1.5.1.12
   NAD + trans-4-Hydroxy-L-proline <-> NADH + H+ + 3-Hydroxy-L-1-pyrroline-5-carboxylate  (cytosol)

33. trans-4-Hydroxy-L-proline:NADP+ 5-oxidoreductase, EC 1.5.1.2, 1.5.1.12
   NADP + trans-4-Hydroxy-L-proline <-> NADPH + H+ + 3-Hydroxy-L-1-pyrroline-5-carboxylate  (cytosol)

34. trans-L-3-Hydroxyproline hydro-lyase, EC 4.2.1.77
   trans-L-3-Hydroxyproline -> H2O + 1-Pyrroline-2-carboxylate  (cytosol)

35. N4-Acetylaminobutanal:NAD+ oxidoreductase, EC 1.2.1.3
   H2O + NAD + N4-Acetylaminobutanal -> NADH + 2 H+ + 4-Acetamidobutanoate  (cytosol)

36. D-Aspartate:2-oxoglutarate aminotransferase, EC 2.6.1.21
   D-Aspartate + 4-Hydroxy-2-oxoglutarate <-> Oxaloacetate + 4-Hydroxy-L-glutamate  (cytosol)

37. carbamoyl-phosphate:N2-acetyl-L-ornithine carbamoyltransferase, EC 2.1.3.9
   Carbamoylphosphate + N-Acetylornithine -> Phosphate + 2 H+ + N-Acetyl-L-citrulline  (cytosol)

38. rxn05124, EC 1.4.3.-
   H2O + O2 + gamma-L-Glutamylputrescine -> NH3 + H2O2 + gamma-glutamyl-gamma-butyraldehyde  (cytosol)

Subsystem: Arginine and proline metabolism